# B6TR04
Organism: Zea mays

Ligands in cell-cell communication lists:
A0A1D6INK6: listed by PlantPhoneDB; from orthologs
A0A1D6INK8: listed by PlantPhoneDB; from orthologs
A0A3L6FIC1: listed by PlantPhoneDB; from orthologs
B7ZZU0: listed by PlantPhoneDB; from orthologs
LOC100279763: listed by PlantPhoneDB; from orthologs